Ubiquinone biosynthesis in Candidatus Comchoanobacter bicostacola Comchoano-1

Genome GCF_024172705.1 (Gammaproteobacteria); 5 of 9 orthologous groups present.

- UbiA, 4-hydroxybenzoate polyprenyltransferase (COG0382; EC 2.5.1.39): MMH89_RS03070 (WP_258567983.1, 279 aa)
- UbiH, 2-polyprenyl-6-methoxyphenol hydroxylase (COG0654; EC 1.14.13.240): MMH89_RS00535 (WP_258568437.1, 355 aa), MMH89_RS00540 (WP_258568438.1, 339 aa)
- AarF, Probable protein kinase of UbiI (COG0661): MMH89_RS01565 (WP_258568626.1, 513 aa)
- UbiG, 2-polyprenyl-6-hydroxyphenol methylase (COG2227; EC 2.1.1.222): MMH89_RS03190 (WP_258568007.1, 223 aa)
- COQ7, Demethoxyubiquinone hydroxylase (COG2941; EC 1.14.99.60): MMH89_RS04880 (WP_258568328.1, 187 aa)
Not found in this genome: UbiC (COG3161), UbiD (COG0043), UbiX (COG0163), COQ4 (COG5031)
